Protein modification > phosphorylation > protein aspartate phosphatase superfamily > phosphatase (EYA)
Aegilops tauschii, MapMan bin assignment (PLAZA 5.0)

Identifier: 18.4.26.2
Parent bin: Protein modification > phosphorylation > protein aspartate phosphatase superfamily

Genes assigned to this bin (1):
- AET0Gv20152900
